C5-Branched dibasic acid metabolism - Brachypodium distachyon (stiff brome)
KEGG pathway bdi00660
Organism: Brachypodium distachyon (stiff brome) (Eukaryotes > Plants > Monocots > Grass family)
Projected from a reference pathway through KEGG orthologs, so not all of it need apply to this organism.
Class: Metabolism > Carbohydrate metabolism

[Isoleucine biosynthesis, pyruvate => 2-oxobutanoate (module M00535, partly present)]
(1) Pyruvate => (R)-2-Methylmalate. Reaction R07399. No gene is listed for this step.
(2) (R)-2-Methylmalate <=> 2-Methylmaleate. (R)-2-Methylmalate <=> 2-Methylmaleate + H2O (R03896, EC 4.2.1.35). Catalysed by 3-isopropylmalate/(R)-2-methylmalate dehydratase large subunit: 100844388; 3-isopropylmalate/(R)-2-methylmalate dehydratase small subunit: 100844678.
(3) 2-Methylmaleate <=> D-erythro-3-Methylmalate. 2-Methylmaleate + H2O <=> D-erythro-3-Methylmalate (R03898, EC 4.2.1.35). Catalysed by 3-isopropylmalate/(R)-2-methylmalate dehydratase large subunit: 100844388; 3-isopropylmalate/(R)-2-methylmalate dehydratase small subunit: 100844678.
(4) D-erythro-3-Methylmalate <=> 2-Oxobutanoate. 2-Oxobutanoate + CO2 + NADH + H+ <=> D-erythro-3-Methylmalate + NAD+ (R00994, EC 1.1.1.85). Catalysed by 3-isopropylmalate dehydrogenase: 100835182.

[Further reactions]
Pyruvate => (S)-2-Acetolactate. (S)-2-Acetolactate + CO2 <=> 2 Pyruvate (R00226, EC 2.2.1.6). Catalysed by acetolactate synthase I/II/III large subunit: 100828918, 100838649; acetolactate synthase I/III small subunit: 100821636, 100833289.
